Pathway: Other glycan degradation - Kutzneria buriramensis
KEGG pathway kbr00511
Organism: Kutzneria buriramensis (Prokaryotes > Bacteria > Actinomycetota > Kutzneria)
Genes are placed on KEGG's reference pathway by orthology. The organism may not use every step.
Only part of this genome's gene assignments is listed here.
Class: Metabolism > Glycan biosynthesis and metabolism

Genes
* Q4V65_35935: glycoside hydrolase family 38 C-terminal domain-containing protein [K01191; EC 3.2.1.24]
* Q4V65_31460: beta-N-acetylhexosaminidase [K12373; EC 3.2.1.52]
